Type VI secretion system in Hahella chejuensis KCTC 2396

Genome GCF_000012985.1 (Gammaproteobacteria); 15 of 25 orthologous groups present.

- TssA, Type VI secretion system cap component TssA/VasJ/EvfE, contains ImpA_N domain (COG3515): HCH_RS18935 (WP_011398020.1, 425 aa)
- TssB, Type VI secretion system sheath component TssB/VipA/Hcp2 (COG3516): HCH_RS04240 (WP_011394900.1, 508 aa), HCH_RS18940 (WP_011398021.1, 177 aa)
- TssC, Type VI secretion system sheath component TssC/VipB (COG3517): HCH_RS04240 (WP_011394900.1, 508 aa), HCH_RS18945 (WP_011398022.1, 497 aa), HCH_RS18950 (WP_011398023.1, 502 aa)
- TssD, Type VI secretion system tube protein TssD/Hcp (COG3157): HCH_RS02895 (WP_011394613.1, 162 aa), HCH_RS19175 (WP_011398068.1, 162 aa)
- TssE, Type VI secretion system baseplate component TssE (COG3518): HCH_RS18955 (WP_011398024.1, 163 aa)
- TssF, Type VI secretion system baseplate component TssF/VasA (COG3519): HCH_RS18960 (WP_011398025.1, 609 aa)
- TssG, Type VI secretion system baseplate component TssG (COG3520): HCH_RS18965 (WP_011398026.1, 373 aa)
- TssI, Type VI secretion system spike component VgrG/TssI (COG3501): HCH_RS01670 (WP_011394361.1, 361 aa), HCH_RS09930 (WP_011396080.1, 659 aa), HCH_RS15850 (WP_041598705.1, 717 aa), HCH_RS30635 (WP_011400461.1, 363 aa)
- TssJ, Type VI secretion system outer membrane lipoprotein TssJ/VasD/EvfM/SciN (COG3521): HCH_RS19210 (WP_238384917.1, 148 aa)
- TssK, Type VI secretion system baseplate component TssK/ImpJ/VasE (COG3522): HCH_RS19205 (WP_011398074.1, 445 aa)
- TssL, Type VI secretion system membrane component TssL/VasF/DotU (COG3455): HCH_RS19200 (WP_011398073.1, 293 aa)
- TssM, Type VI secretion system membrane component TssM/ImcF/VasK (COG3523): HCH_RS06745 (WP_274377844.1, 149 aa), HCH_RS19195 (WP_011398072.1, 1152 aa)
- Fha1, Type VI secretion system component, contains N-terminal FHA domain (COG3456): HCH_RS11140 (WP_011396333.1, 447 aa), HCH_RS19215 (WP_011398076.1, 628 aa)
- TagF, Type VI secretion system regulator TagF/ImpM/SciT (COG3913): HCH_RS19190 (WP_011398071.1, 230 aa)
- Tsi6, T6SS-secreted immunity protein Tse6 of the Tse6-Tsi6 toxin-antitoxin module, (COG6042): HCH_RS16865 (WP_011397569.1, 89 aa)
Not found in this genome: TssN (COG6047), TssO (COG6048), PAAR (COG4104), TagJ (COG4455), TagO (COG6040), Tai4 (COG6045), Tsi6 (COG6043), TsiV (COG6046), Tae4 (COG6044), VasL (COG6041)
